A KEGG organism pathway
Organism: Nitrobacter hamburgensis (Prokaryotes > Bacteria > Alphaproteobacteria > Nitrobacter)
Genes are placed on KEGG's reference pathway by orthology. The organism may not use every step.

[Reaction sequence 1]
1. UDP-glucose => UDP-glucuronate. UDP-glucose + H2O + 2 NAD+ <=> UDP-glucuronate + 2 NADH + 2 H+ (R00286, EC 1.1.1.22). Catalysed by UDPglucose 6-dehydrogenase: Nham_2755, Nham_1057.
2. UDP-glucuronate <=> UDP-D-galacturonate (R01385, EC 5.1.3.6). Catalysed by UDP-glucuronate 4-epimerase: Nham_1302.

Name of this pathway: Ascorbate and aldarate metabolism - Nitrobacter hamburgensis
KEGG pathway nha00053
Class: Metabolism > Carbohydrate metabolism

[Modules complete in this genome]
- UDP-GlcA/GalA biosynthesis, UDP-Glc => UDP-GlcA => UDP-GalA (M00999)
